Glycogen biosynthesis in Roseisalinus antarcticus

Class: Glycan biosynthesis. Proteins placed by automatic annotation (unreviewed entries).

Member: glucose-1-phosphate adenylyltransferase (EC 2.7.7.27). Genes: glgC (ROA7023_01501, A0A1Y5SFY9)
  alpha-D-glucose 1-phosphate + ATP + H(+) = ADP-alpha-D-glucose + diphosphate [RHEA:12120]
Member: starch synthase (EC 2.4.1.21). Genes: glgA1 (ROA7023_01500, A0A1Y5SFX6)
  [(1->4)-alpha-D-glucosyl](n) + ADP-alpha-D-glucose = [(1->4)-alpha-D-glucosyl](n+1) + ADP + H(+) [RHEA:18189]
Other members. Genes: glgB_1 (ROA7023_01502, A0A1Y5SFJ0), glgB_2 (ROA7023_02342, A0A1Y5T5K5)
